Organism: Canis familiaris

Inferred computationally, by protein orthology, from the curated human pathway; names of forms and residue numbers follow that pathway's proteins.

Steps (the source gives no order):

Step 1: NRP-2 associates with VEGFR1 forming complexes on cell surface
2 VEGFR1 (FLT1) + 2 NRP2 -> NRP2:VEGFR1 dimer
Takes place in: plasma membrane
Where:
  NRP2:VEGFR1 dimer = complex of VEGFR1 dimer, 2 NRP2
  VEGFR1 dimer = complex of 2 VEGFR1 (FLT1)
Evidence (PubMed): 10748121, 11278319

Step 2: NRP-1 forms a ternary complex with VEGF165 and VEGFR1
2 VEGFR2 (KDR) + 2 NRP1 -> NRP1:VEGFR2 dimer
Takes place in: plasma membrane
Where:
  NRP1:VEGFR2 dimer = complex of VEGFR2 dimer, 2 NRP1
  VEGFR2 dimer = complex of 2 VEGFR2 (KDR)
Evidence (PubMed): 11948691, 10842181, 11756651, 11986311, 16763549

Members (4): FLT1, KDR, NRP1, NRP2

Pathway: Neuropilin interactions with VEGF and VEGFR
Reactome R-CFA-194306

Part of: Signaling by VEGF

Evidence (PubMed): 12613545